# Pyruvate metabolism - Thermotoga maritima MSB8
KEGG pathway tma00620
Organism: Thermotoga maritima MSB8 (Prokaryotes > Bacteria > Thermotogota > Thermotoga)
Derived from the reference map by orthology, which does not show that the pathway is active here.
Class: Metabolism > Carbohydrate metabolism

Phosphate acetyltransferase-acetate kinase pathway, acetyl-CoA => acetate (module M00579, complete in this genome)
(1) Acetyl-CoA <=> Acetyl phosphate. Acetyl-CoA + Orthophosphate <=> CoA + Acetyl phosphate (R00230, EC 2.3.1.8). Catalysed by phosphate acetyltransferase: TM1130; putative phosphotransacetylase: TM0375.
(2) Acetyl phosphate <=> Acetate. ATP + Acetate <=> ADP + Acetyl phosphate (R00315, EC 2.7.2.1). Catalysed by acetate kinase: TM0274.

Further reactions
  Pyruvate <=> Acetyl-CoA. 2 Reduced ferredoxin + Acetyl-CoA + CO2 + 2 H+ <=> 2 Oxidized ferredoxin + Pyruvate + CoA (R01196, EC 1.2.7.1, 1.2.7.11). Catalysed by pyruvate ferredoxin oxidoreductase alpha subunit: TM0017; pyruvate ferredoxin oxidoreductase beta subunit: TM0018; pyruvate ferredoxin oxidoreductase delta subunit: TM0016; pyruvate ferredoxin oxidoreductase gamma subunit: TM0015; 2-oxoglutarate/2-oxoacid ferredoxin oxidoreductase subunit alpha: TM0878, TM1164, TM1759; 2-oxoglutarate/2-oxoacid ferredoxin oxidoreductase subunit beta: TM0405, TM1165.
  Enzyme N6-(dihydrolipoyl)lysine <=> Enzyme N6-(lipoyl)lysine. Enzyme N6-(dihydrolipoyl)lysine + NAD+ <=> Enzyme N6-(lipoyl)lysine + NADH + H+ (R07618, EC 1.8.1.4). Catalysed by dihydrolipoyl dehydrogenase: TM0381.
  Pyruvate <=> Phosphoenolpyruvate. ATP + Pyruvate + Orthophosphate <=> AMP + Phosphoenolpyruvate + Diphosphate (R00206, EC 2.7.9.1). Catalysed by pyruvate, orthophosphate dikinase: TM0272.
  Phosphoenolpyruvate => Pyruvate. ATP + Pyruvate <=> ADP + Phosphoenolpyruvate (R00200, EC 2.7.1.40). Catalysed by pyruvate kinase: TM0208.
  Acetyl phosphate => Acetate. Acetyl phosphate + H2O <=> Acetate + Orthophosphate (R00317, EC 3.6.1.7). Catalysed by acylphosphatase: TM1564.
  (S)-Malate <=> Pyruvate. (S)-Malate + NAD+ <=> Pyruvate + CO2 + NADH + H+ (R00214, EC 1.1.1.38). Catalysed by malate dehydrogenase (oxaloacetate-decarboxylating): TM0542.
  Acetyl-CoA => alpha-Isopropylmalate. alpha-Isopropylmalate + CoA <=> Acetyl-CoA + 3-Methyl-2-oxobutanoic acid + H2O (R01213, EC 2.3.3.13). Catalysed by 2-isopropylmalate synthase: TM0552, TM0553.
  Phosphoenolpyruvate => Pyruvate. Nucleoside triphosphate + Pyruvate <=> NDP + Phosphoenolpyruvate (R02320, EC 2.7.1.40). Catalysed by pyruvate kinase: TM0208.
  Oxaloacetate => Pyruvate. Oxaloacetate + 2 Sodium cation <=> Pyruvate + CO2 + 2 Sodium cation (R12212, EC 7.2.4.2). Catalysed by oxaloacetate decarboxylase (Na+ extruding) subunit alpha: TM0128; carboxybiotin decarboxylase: TM0880.
  (S)-Malate <=> Fumarate. (S)-Malate <=> Fumarate + H2O (R01082, EC 4.2.1.2). Catalysed by fumarate hydratase subunit alpha: TM0540; fumarate hydratase subunit beta: TM0541.
  (S)-Lactate <=> Pyruvate. (S)-Lactate + NAD+ <=> Pyruvate + NADH + H+ (R00703, EC 1.1.1.27). Catalysed by L-lactate dehydrogenase: TM1867.

Compounds on the reference map, across all species
Pyruvate; Acetyl-CoA; Acetate; Oxaloacetate; Succinate; Formate; Thiamin diphosphate; Phosphoenolpyruvate; Malonyl-CoA; Acetaldehyde; Fumarate; (S)-Malate; (S)-Lactate; Acetyl phosphate; (R)-Lactate; Acetoacetyl-CoA; (S)-Lactaldehyde; Ethanol; Methylglyoxal; (R)-Lactaldehyde; (R)-2-Hydroxybutane-1,2,4-tricarboxylate; (R)-2-Ethylmalate; alpha-Isopropylmalate; Acetylenedicarboxylate; (R)-S-Lactoylglutathione; 2-Hydroxyethylenedicarboxylate; 2-(alpha-Hydroxyethyl)thiamine diphosphate; Acetyl adenylate; 2-Propylmalate; Enzyme N6-(lipoyl)lysine; Enzyme N6-(dihydrolipoyl)lysine; [Dihydrolipoyllysine-residue acetyltransferase] S-acetyldihydrolipoyllysine

Modules complete in this genome
  Phosphate acetyltransferase-acetate kinase pathway, acetyl-CoA => acetate (M00579)
  Pyruvate oxidation, pyruvate => acetyl-CoA (M00307)

Related pathways
  Glycolysis / Gluconeogenesis; Citrate cycle (TCA cycle); Fatty acid biosynthesis; Alanine, aspartate and glutamate metabolism; Glycine, serine and threonine metabolism; Valine, leucine and isoleucine biosynthesis; Lysine biosynthesis; Glyoxylate and dicarboxylate metabolism; Propanoate metabolism; Butanoate metabolism; Nicotinate and nicotinamide metabolism
